One subsystem of 138851.4 (emmamglass/ProbioticsAndWomensHealth), a genome-scale metabolic model of Treponema parvum: 7 reactions and 9 genes.
The model file names no subsystems; reactions are grouped by the subsystem or pathway that their identifiers have in BiGG, VMH, KEGG or MetaCyc, so a group may be only a fragment of its pathway.
The model names genes by KEGG entries, such as cate:C2869_17855. These are probably homologs, not this organism's own genes.

reaction | equation | compartment | EC | gene rule | PMID
L-Arabinono-1,4-lactone lactonohydrolase | L-Arabinono-1,4-lactone + H2O <-> L-Arabinonate + H+ | cytosol | 3.1.1.15 | cate:C2869_17855 | -
L-Gulono-1,4-lactone lactonohydrolase | L-Gulonolactone + H2O <-> Gulonate + H+ | cytosol | 3.1.1.17, 3.1.1.25 | psl:Psta_4204 | -
rxn07486 | L-Ascorbate + Protein N-pros-phosphohistidine <-> L-Ascorbate 6-phosphate + Protein histidine | cytosol | 2.7.1.69 | bcl:ABC0946 or lgo:JCM16774_0252 or tphg:FUT81_09375 | -
L-ascorbate 6-phosphate lactonase | L-Ascorbate 6-phosphate + H2O <-> 3-keto-L-gulonate-6-phosphate | cytosol | 3.1.1.- | rgn:RGna_07640 | -
L-Galactose:Nad+ 1-Oxidoreductase | L-Galactose + NAD <-> L-Galactono-1,4-lactone + NADH + H+ | cytosol | 1.1.1.122, 1.1.1.316 | rhoz:GXP67_16440 | -
D-Glucarate hydro-lyase | D-Glucarate <-> 5-Dehydro-4-deoxy-D-glucarate + H2O | cytosol | 4.2.1.40 | cbar:PATL70BA_2259 or cace:CACET_c11400 | -
D-glucarate hydro-lyase | D-Glucarate <-> 2-Dehydro-3-deoxy-D-glucarate + H2O | cytosol | 4.2.1.40 | cbar:PATL70BA_2259 or cace:CACET_c11400 | -

Subsystem: Ascorbate and aldarate metabolism